Organism: Gordonia alkanivorans CGMCC 6845. Proteins placed by automatic annotation (unreviewed entries).

Sub-pathway: 4-amino-2-methyl-5-diphosphomethylpyrimidine from 5-amino-1-(5-phospho-D-ribosyl)imidazole
Step 2 of 3: hydroxymethylpyrimidine kinase (EC 2.7.1.49); phosphooxymethylpyrimidine kinase (EC 2.7.4.7). Genes: V525_12050 (W9DE38)
  4-amino-5-hydroxymethyl-2-methylpyrimidine + ATP = 4-amino-2-methyl-5-(phosphooxymethyl)pyrimidine + ADP + H(+) [RHEA:23096]
  4-amino-2-methyl-5-(phosphooxymethyl)pyrimidine + ATP = 4-amino-2-methyl-5-(diphosphooxymethyl)pyrimidine + ADP [RHEA:19893]

Sub-pathway: 4-methyl-5-(2-phosphoethyl)-thiazole from 5-(2-hydroxyethyl)-4-methylthiazole
Step 1 of 1: hydroxyethylthiazole kinase (EC 2.7.1.50). Genes: thiM (V525_20825, W9DF18)
  5-(2-hydroxyethyl)-4-methylthiazole + ATP = 4-methyl-5-(2-phosphooxyethyl)-thiazole + ADP + H(+) [RHEA:24212]

Sub-pathway: thiamine phosphate from 4-amino-2-methyl-5-diphosphomethylpyrimidine and 4-methyl-5-(2-phosphoethyl)-thiazole
Step 1 of 1: thiamine phosphate synthase (EC 2.5.1.3). Genes: thiE (V525_03590, W9DM68)
  2-(2-carboxy-4-methylthiazol-5-yl)ethyl phosphate + 4-amino-2-methyl-5-(diphosphooxymethyl)pyrimidine + 2 H(+) = thiamine phosphate + CO2 + diphosphate [RHEA:47848]
  4-methyl-5-(2-phosphooxyethyl)-thiazole + 4-amino-2-methyl-5-(diphosphooxymethyl)pyrimidine + H(+) = thiamine phosphate + diphosphate [RHEA:22328]
  2-[(2R,5Z)-2-carboxy-4-methylthiazol-5(2H)-ylidene]ethyl phosphate + 4-amino-2-methyl-5-(diphosphooxymethyl)pyrimidine + 2 H(+) = thiamine phosphate + CO2 + diphosphate [RHEA:47844]

Sub-pathway: thiamine diphosphate from thiamine phosphate
Step 1 of 1: thiamine-phosphate kinase (EC 2.7.4.16). Genes: thiL (V525_08915, W9DGH0)
  thiamine phosphate + ATP = thiamine diphosphate + ADP [RHEA:15913]

Not placed at a step:
Member: pyridoxal kinase (EC 2.7.1.35). Genes: V525_18840 (W9DGH6)
  pyridoxal + ATP = pyridoxal 5'-phosphate + ADP + H(+) [RHEA:10224]
Member: glycine oxidase (EC 1.4.3.19). Genes: V525_03595 (W9DLR3)
  glycine + O2 + H2O = glyoxylate + H2O2 + NH4(+) [RHEA:11532]
Member: phosphomethylpyrimidine synthase (EC 4.1.99.17). Genes: thiC (V525_12045, W9DB61)
  5-amino-1-(5-phospho-beta-D-ribosyl)imidazole + S-adenosyl-L-methionine = 4-amino-2-methyl-5-(phosphooxymethyl)pyrimidine + CO + 5'-deoxyadenosine + formate + L-methionine + 3 H(+) [RHEA:24840]
Member: thiazole synthase (EC 2.8.1.10). Genes: thiG (V525_03605, W9DG25)
  [ThiS sulfur-carrier protein]-C-terminal-Gly-aminoethanethioate + 2-iminoacetate + 1-deoxy-D-xylulose 5-phosphate = [ThiS sulfur-carrier protein]-C-terminal Gly-Gly + 2-[(2R,5Z)-2-carboxy-4-methylthiazol-5(2H)-ylidene]ethyl phosphate + 2 H2O + H(+) [RHEA:26297]

Pathway: thiamine diphosphate biosynthesis (cofactor biosynthesis) in Gordonia alkanivorans CGMCC 6845.
